# Purine metabolism - Ancylobacter polymorphus
KEGG pathway apol00230
Organism: Ancylobacter polymorphus (Prokaryotes > Bacteria > Alphaproteobacteria > Ancylobacter)
Genes are placed on KEGG's reference pathway by orthology. The organism may not use every step.
Class: Metabolism > Nucleotide metabolism

De novo purine biosynthesis, PRPP + glutamine => IMP (module M00048, complete in this genome)
1) 5-Phospho-alpha-D-ribose 1-diphosphate + L-Glutamine => 5-Phosphoribosylamine. 5-Phosphoribosylamine + Diphosphate + L-Glutamate <=> L-Glutamine + 5-Phospho-alpha-D-ribose 1-diphosphate + H2O (R01072, EC 2.4.2.14). Catalysed by amidophosphoribosyltransferase: purF (K9D25_18880).
2) 5-Phosphoribosylamine => 5'-Phosphoribosylglycinamide. ATP + 5-Phosphoribosylamine + Glycine <=> ADP + Orthophosphate + 5'-Phosphoribosylglycinamide (R04144, EC 6.3.4.13). Catalysed by phosphoribosylamine---glycine ligase: purD (K9D25_05215).
3) 5'-Phosphoribosylglycinamide => 5'-Phosphoribosyl-N-formylglycinamide. 10-Formyltetrahydrofolate + 5'-Phosphoribosylglycinamide <=> Tetrahydrofolate + 5'-Phosphoribosyl-N-formylglycinamide (R04325, EC 2.1.2.2). Catalysed by phosphoribosylglycinamide formyltransferase 1: purN (K9D25_18630).
4) 5'-Phosphoribosyl-N-formylglycinamide => 2-(Formamido)-N1-(5'-phosphoribosyl)acetamidine. ATP + 5'-Phosphoribosyl-N-formylglycinamide + L-Glutamine + H2O <=> ADP + Orthophosphate + 2-(Formamido)-N1-(5'-phosphoribosyl)acetamidine + L-Glutamate (R04463, EC 6.3.5.3). Catalysed by phosphoribosylformylglycinamidine synthase subunit PurS: purS (K9D25_13940); phosphoribosylformylglycinamidine synthase subunit PurQ / glutaminase: purQ (K9D25_13935); phosphoribosylformylglycinamidine synthase subunit PurL: purL (K9D25_13930).
5) 2-(Formamido)-N1-(5'-phosphoribosyl)acetamidine => Aminoimidazole ribotide. ATP + 2-(Formamido)-N1-(5'-phosphoribosyl)acetamidine <=> ADP + Orthophosphate + Aminoimidazole ribotide (R04208, EC 6.3.3.1). Catalysed by phosphoribosylformylglycinamidine cyclo-ligase: purM (K9D25_18625).
6) Aminoimidazole ribotide => 5-Carboxyamino-1-(5-phospho-D-ribosyl)imidazole. ATP + Aminoimidazole ribotide + HCO3- <=> ADP + Orthophosphate + 5-Carboxyamino-1-(5-phospho-D-ribosyl)imidazole (R07404, EC 6.3.4.18). Catalysed by 5-(carboxyamino)imidazole ribonucleotide synthase: K9D25_09360.
7) 5-Carboxyamino-1-(5-phospho-D-ribosyl)imidazole <=> 1-(5-Phospho-D-ribosyl)-5-amino-4-imidazolecarboxylate (R07405, EC 5.4.99.18). Catalysed by 5-(carboxyamino)imidazole ribonucleotide mutase: purE (K9D25_09365).
8) 1-(5-Phospho-D-ribosyl)-5-amino-4-imidazolecarboxylate <=> 1-(5'-Phosphoribosyl)-5-amino-4-(N-succinocarboxamide)-imidazole. ATP + 1-(5-Phospho-D-ribosyl)-5-amino-4-imidazolecarboxylate + L-Aspartate <=> ADP + Orthophosphate + 1-(5'-Phosphoribosyl)-5-amino-4-(N-succinocarboxamide)-imidazole (R04591, EC 6.3.2.6). Catalysed by phosphoribosylaminoimidazole-succinocarboxamide synthase: K9D25_13945.
9) 1-(5'-Phosphoribosyl)-5-amino-4-(N-succinocarboxamide)-imidazole <=> 1-(5'-Phosphoribosyl)-5-amino-4-imidazolecarboxamide. 1-(5'-Phosphoribosyl)-5-amino-4-(N-succinocarboxamide)-imidazole <=> Fumarate + 1-(5'-Phosphoribosyl)-5-amino-4-imidazolecarboxamide (R04559, EC 4.3.2.2). Catalysed by adenylosuccinate lyase: purB (K9D25_13960).
10) 1-(5'-Phosphoribosyl)-5-amino-4-imidazolecarboxamide => 1-(5'-Phosphoribosyl)-5-formamido-4-imidazolecarboxamide. 10-Formyltetrahydrofolate + 1-(5'-Phosphoribosyl)-5-amino-4-imidazolecarboxamide <=> Tetrahydrofolate + 1-(5'-Phosphoribosyl)-5-formamido-4-imidazolecarboxamide (R04560, EC 2.1.2.3). Catalysed by phosphoribosylaminoimidazolecarboxamide formyltransferase / IMP cyclohydrolase: purH (K9D25_10580).
11) 1-(5'-Phosphoribosyl)-5-formamido-4-imidazolecarboxamide <=> IMP. IMP + H2O <=> 1-(5'-Phosphoribosyl)-5-formamido-4-imidazolecarboxamide (R01127, EC 3.5.4.10). Catalysed by phosphoribosylaminoimidazolecarboxamide formyltransferase / IMP cyclohydrolase: purH.

Guanine ribonucleotide biosynthesis, IMP => GDP,GTP (module M00050, complete in this genome)
1) IMP => Xanthosine 5'-phosphate. IMP + NAD+ + H2O <=> Xanthosine 5'-phosphate + NADH + H+ (R01130, EC 1.1.1.205). Catalysed by IMP dehydrogenase: guaB (K9D25_19150).
2) Xanthosine 5'-phosphate => GMP. ATP + Xanthosine 5'-phosphate + Ammonia <=> AMP + Diphosphate + GMP (R01230, EC 6.3.5.2). Catalysed by GMP synthase (glutamine-hydrolysing): K9D25_07650, guaA (K9D25_19135). Alternatively: ATP + Xanthosine 5'-phosphate + L-Glutamine + H2O <=> AMP + Diphosphate + GMP + L-Glutamate (R01231, EC 6.3.5.2). Catalysed by GMP synthase (glutamine-hydrolysing): K9D25_07650, guaA.
3) GMP <=> GDP. ATP + GMP <=> ADP + GDP (R00332, EC 2.7.4.8). Catalysed by guanylate kinase: gmk (K9D25_18800).
4) GDP <=> GTP. ATP + GDP <=> ADP + GTP (R00330, EC 2.7.4.6). Catalysed by nucleoside-diphosphate kinase: ndk (K9D25_18730).

Adenine ribonucleotide biosynthesis, IMP => ADP,ATP (module M00049, complete in this genome)
1) IMP => N6-(1,2-Dicarboxyethyl)-AMP. GTP + IMP + L-Aspartate <=> GDP + Orthophosphate + N6-(1,2-Dicarboxyethyl)-AMP (R01135, EC 6.3.4.4). Catalysed by adenylosuccinate synthase: K9D25_10250.
2) N6-(1,2-Dicarboxyethyl)-AMP => AMP. N6-(1,2-Dicarboxyethyl)-AMP <=> Fumarate + AMP (R01083, EC 4.3.2.2). Catalysed by adenylosuccinate lyase: purB.
3) AMP <=> ADP. ATP + AMP <=> 2 ADP (R00127, EC 2.7.4.3). Catalysed by adenylate kinase: K9D25_17550.
4) ADP <=> ATP. ATP + NDP <=> ADP + Nucleoside triphosphate (R00331, EC 2.7.4.6). Catalysed by nucleoside-diphosphate kinase: ndk.

Deoxyribonucleotide biosynthesis, ADP/GDP/CDP/UDP => dATP/dGTP/dCTP/dUTP (module M00053, partly present)
1) ADP => dADP. dADP + Thioredoxin disulfide + H2O <=> Thioredoxin + ADP (R02017, EC 1.17.4.1). Catalysed by ribonucleoside-diphosphate reductase alpha chain: K9D25_18300.
2) dADP <=> dATP. ATP + dADP <=> ADP + dATP (R01137, EC 2.7.4.6). Catalysed by nucleoside-diphosphate kinase: ndk.
3) New starting compound: GDP => dGDP. dGDP + Thioredoxin disulfide + H2O <=> GDP + Thioredoxin (R02019, EC 1.17.4.1). Catalysed by ribonucleoside-diphosphate reductase alpha chain: K9D25_18300.
4) dGDP <=> dGTP. ATP + dGDP <=> ADP + dGTP (R01857, EC 2.7.4.6). Catalysed by nucleoside-diphosphate kinase: ndk.
5) New starting compound: CDP => dCDP. dCDP + Thioredoxin disulfide + H2O <=> Thioredoxin + CDP (R02024, EC 1.17.4.1). Catalysed by ribonucleoside-diphosphate reductase alpha chain: K9D25_18300.
6) dCDP => dCTP. ATP + dCDP <=> ADP + dCTP (R02326, EC 2.7.4.6). Catalysed by nucleoside-diphosphate kinase: ndk.
7) New starting compound: UDP => dUDP. dUDP + Thioredoxin disulfide + H2O <=> Thioredoxin + UDP (R02018, EC 1.17.4.1). Catalysed by ribonucleoside-diphosphate reductase alpha chain: K9D25_18300.
8) dUDP => dUTP. ATP + dUDP <=> ADP + dUTP (R02331, EC 2.7.4.6). Catalysed by nucleoside-diphosphate kinase: ndk.

Adenine ribonucleotide degradation, AMP => Urate (module M00958, partly present)
1) AMP => IMP. Reaction R00181. No gene is listed for this step.
2) IMP => Inosine. IMP + H2O <=> Inosine + Orthophosphate (R01126, EC 3.1.3.5). Catalysed by 5'/3'-nucleotidase: surE (K9D25_14770).
3) From the substrate of step 1: AMP => Adenosine. AMP + H2O <=> Adenosine + Orthophosphate (R00183, EC 3.1.3.5). Catalysed by 5'/3'-nucleotidase: surE.
4) Adenosine => Inosine. Adenosine + H2O <=> Inosine + Ammonia (R01560, EC 3.5.4.4). Catalysed by purine-nucleoside/S-methyl-5'-thioadenosine phosphorylase / adenosine deaminase: pgeF (K9D25_12665).
5) Inosine <=> Hypoxanthine. Inosine + Orthophosphate <=> Hypoxanthine + alpha-D-Ribose 1-phosphate (R01863, EC 2.4.2.1). Catalysed by purine-nucleoside/S-methyl-5'-thioadenosine phosphorylase / adenosine deaminase: pgeF.
6) Hypoxanthine => Xanthine. Reaction R01768 or R01769. No gene is listed for this step.
7) Xanthine => Urate. Reaction R02103 or R02107. No gene is listed for this step.

Guanine ribonucleotide degradation, GMP => Urate (module M00959, partly present)
1) GMP => Guanosine. GMP + H2O <=> Guanosine + Orthophosphate (R01227, EC 3.1.3.5). Catalysed by 5'/3'-nucleotidase: surE.
2) Guanosine <=> Guanine. Guanosine + Orthophosphate <=> Guanine + alpha-D-Ribose 1-phosphate (R02147, EC 2.4.2.1). Catalysed by purine-nucleoside/S-methyl-5'-thioadenosine phosphorylase / adenosine deaminase: pgeF.
3) Guanine => Xanthine. Guanine + H2O <=> Xanthine + Ammonia (R01676, EC 3.5.4.3). Catalysed by guanine deaminase: guaD (K9D25_07685), K9D25_11820.
4) Xanthine => Urate. Reaction R02103 or R02107. No gene is listed for this step.

Further reactions
* Urate => 5-Hydroxyisourate. Urate + Oxygen + H2O <=> 5-Hydroxyisourate + Hydrogen peroxide (R02106, EC 1.7.3.3). Catalysed by urate oxidase: pucL (K9D25_07670).
* 5-Hydroxy-2-oxo-4-ureido-2,5-dihydro-1H-imidazole-5-carboxylate => (S)-Allantoin. 5-Hydroxy-2-oxo-4-ureido-2,5-dihydro-1H-imidazole-5-carboxylate <=> (S)-Allantoin + CO2 (R06604, EC 4.1.1.97). Catalysed by 2-oxo-4-hydroxy-4-carboxy-5-ureidoimidazoline decarboxylase: uraD (K9D25_07690).
* (S)-Allantoin <=> Allantoate. (S)-Allantoin + H2O <=> Allantoate (R02425, EC 3.5.2.5). Catalysed by allantoinase: puuE (K9D25_10220), puuE (K9D25_18490).
* D-Ribose 5-phosphate => 5-Phospho-alpha-D-ribose 1-diphosphate. ATP + D-Ribose 5-phosphate <=> AMP + 5-Phospho-alpha-D-ribose 1-diphosphate (R01049, EC 2.7.6.1). Catalysed by ribose-phosphate pyrophosphokinase: K9D25_12650.
* Adenine => Hypoxanthine. Adenine + H2O <=> Hypoxanthine + Ammonia (R01244, EC 3.5.4.2). Catalysed by adenine deaminase: ade (K9D25_00315).
* Hypoxanthine => IMP. IMP + Diphosphate <=> Hypoxanthine + 5-Phospho-alpha-D-ribose 1-diphosphate (R01132, EC 2.4.2.8). Catalysed by hypoxanthine phosphoribosyltransferase: hpt (K9D25_07575).
* dAMP <=> dADP. ATP + dAMP <=> ADP + dADP (R01547, EC 2.7.4.3). Catalysed by adenylate kinase: K9D25_17550.
* dAMP <=> Deoxyadenosine. dAMP + H2O <=> Deoxyadenosine + Orthophosphate (R02088, EC 3.1.3.5, 3.1.3.89). Catalysed by 5'/3'-nucleotidase: surE; 5'-nucleotidase: K9D25_05065.
* Adenosine <=> Adenine. Adenosine + Orthophosphate <=> Adenine + alpha-D-Ribose 1-phosphate (R01561, EC 2.4.2.1). Catalysed by purine-nucleoside/S-methyl-5'-thioadenosine phosphorylase / adenosine deaminase: pgeF.
* Xanthine => Xanthosine 5'-phosphate. Xanthosine 5'-phosphate + Diphosphate <=> Xanthine + 5-Phospho-alpha-D-ribose 1-diphosphate (R02142, EC 2.4.2.22, 2.4.2.8). Catalysed by hypoxanthine phosphoribosyltransferase: hpt; xanthine phosphoribosyltransferase: gpt (K9D25_14255).
* Xanthosine 5'-phosphate => Xanthosine. Xanthosine 5'-phosphate + H2O <=> Xanthosine + Orthophosphate (R02719, EC 3.1.3.5). Catalysed by 5'/3'-nucleotidase: surE.
* (S)-Allantoin <=> (R)(-)-Allantoin (R03925, EC 5.1.99.3). Catalysed by allantoin racemase: K9D25_04600, K9D25_18460.
* Allantoate => (S)-Ureidoglycine. Allantoate + H2O <=> (S)-Ureidoglycine + Ammonia + CO2 (R02423, EC 3.5.3.9). Catalysed by allantoate deiminase: K9D25_18495.
* (S)-Ureidoglycolate <=> Urea + Glyoxylate. (S)-Ureidoglycolate <=> Glyoxylate + Urea (R00776, EC 4.3.2.3). Catalysed by ureidoglycolate lyase: K9D25_19675.
* Urea => HCO3- + Ammonia. Urea + 2 H2O <=> HCO3- + 2 Ammonia (R13420, EC 3.5.1.5). Catalysed by urease subunit alpha: ureC (K9D25_17955), ureC (K9D25_22465), ureC (K9D25_23820); urease subunit gamma/beta: K9D25_17960, K9D25_22460, K9D25_23825.
* Carbamoyl phosphate => HCO3- + Ammonia. ATP + Ammonia + HCO3- <=> ADP + Carbamoyl phosphate + H2O (R00150, EC 2.7.2.2). Catalysed by carbamate kinase: arcC (K9D25_24315).
* Oxamate => Oxalate + Ammonia. Oxamate + H2O <=> Oxalate + Ammonia (R11617, EC 3.5.1.126). Catalysed by oxamate amidohydrolase: K9D25_01310, K9D25_05100.
* ATP => AMP. ATP + H2O <=> AMP + Diphosphate (R00087, EC 3.6.1.9). Catalysed by nucleoside triphosphate diphosphatase: mazG (K9D25_15290).
* Guanine => GMP. GMP + Diphosphate <=> Guanine + 5-Phospho-alpha-D-ribose 1-diphosphate (R01229, EC 2.4.2.22, 2.4.2.8). Catalysed by hypoxanthine phosphoribosyltransferase: hpt; xanthine phosphoribosyltransferase: gpt.
* dGTP => dGMP. dGTP + H2O <=> dGMP + Diphosphate (R01855, EC 3.6.1.-). Catalysed by XTP/dITP diphosphohydrolase: rdgB (K9D25_05710).
* dGMP <=> Deoxyguanosine. dGMP + H2O <=> Deoxyguanosine + Orthophosphate (R01968, EC 3.1.3.5, 3.1.3.89). Catalysed by 5'/3'-nucleotidase: surE; 5'-nucleotidase: K9D25_05065.
* dGMP <=> dGDP. ATP + dGMP <=> ADP + dGDP (R02090, EC 2.7.4.8). Catalysed by guanylate kinase: gmk.
* N6-Succino-2-amino-2'-deoxyadenylate => dZMP. N6-Succino-2-amino-2'-deoxyadenylate <=> dZMP + Fumarate (R12851, EC 4.3.2.2). Catalysed by adenylosuccinate lyase: purB.
* dZMP => dZDP. dZMP + ATP <=> dZDP + ADP (R12852, EC 2.7.4.8). Catalysed by guanylate kinase: gmk.
* dZDP => dZTP. dZDP + ATP <=> dZTP + ADP (R12853, EC 2.7.4.6). Catalysed by nucleoside-diphosphate kinase: ndk.
* dGTP => Deoxyguanosine. dGTP + H2O <=> Deoxyguanosine + Triphosphate (R01856, EC 3.1.5.1). Catalysed by dGTPase: K9D25_14715.
* GTP => GMP. GTP + H2O <=> GMP + Diphosphate (R00426, EC 3.6.1.9). Catalysed by nucleoside triphosphate diphosphatase: mazG.
* GTP => Guanosine 3'-diphosphate 5'-triphosphate. ATP + GTP <=> AMP + Guanosine 3'-diphosphate 5'-triphosphate (R00429, EC 2.7.6.5). Catalysed by GTP diphosphokinase / guanosine-3',5'-bis(diphosphate) 3'-diphosphatase: K9D25_16505.
* Guanosine 3'-diphosphate 5'-triphosphate <=> Guanosine 3',5'-bis(diphosphate). Guanosine 3'-diphosphate 5'-triphosphate + H2O <=> Guanosine 3',5'-bis(diphosphate) + Orthophosphate (R03409, EC 3.6.1.11, 3.6.1.40). Catalysed by exopolyphosphatase / guanosine-5'-triphosphate,3'-diphosphate pyrophosphatase: K9D25_18595, K9D25_19165.
* Guanosine 3',5'-bis(diphosphate) <=> GDP. Guanosine 3',5'-bis(diphosphate) + H2O <=> GDP + Diphosphate (R00336, EC 3.1.7.2). Catalysed by GTP diphosphokinase / guanosine-3',5'-bis(diphosphate) 3'-diphosphatase: K9D25_16505.
* IDP <=> ITP. ATP + IDP <=> ADP + ITP (R00722, EC 2.7.4.6). Catalysed by nucleoside-diphosphate kinase: ndk.
* ITP => IMP. ITP + H2O <=> IMP + Diphosphate (R00720, EC 3.6.1.66). Catalysed by XTP/dITP diphosphohydrolase: rdgB; nucleoside triphosphate diphosphatase: mazG.
* ADP-ribose => D-Ribose 5-phosphate. ADP-ribose + H2O <=> AMP + D-Ribose 5-phosphate (R01054, EC 3.6.1.13, 3.6.1.-). Catalysed by ADP-ribose diphosphatase: K9D25_11200.
* alpha-D-Ribose 1-phosphate <=> D-Ribose 5-phosphate (R01057, EC 5.4.2.2). Catalysed by phosphoglucomutase: K9D25_13605.
* XTP => Xanthosine 5'-phosphate. XTP + H2O <=> Xanthosine 5'-phosphate + Diphosphate (R02720, EC 3.6.1.66). Catalysed by XTP/dITP diphosphohydrolase: rdgB.
* dIDP <=> dITP. ATP + dIDP <=> ADP + dITP (R03530, EC 2.7.4.6). Catalysed by nucleoside-diphosphate kinase: ndk.
* dITP => 2'-Deoxyinosine 5'-phosphate. dITP + H2O <=> 2'-Deoxyinosine 5'-phosphate + Diphosphate (R03531, EC 3.6.1.66). Catalysed by XTP/dITP diphosphohydrolase: rdgB.
* 2',3'-Cyclic AMP => 3'-AMP. 2',3'-Cyclic AMP + H2O <=> 3'-AMP (R03537, EC 3.1.4.16). Catalysed by 2',3'-cyclic-nucleotide 2'-phosphodiesterase: K9D25_09665.
* 3'-AMP => Adenosine. 3'-AMP + H2O <=> Adenosine + Orthophosphate (R01562, EC 3.1.3.6). Catalysed by 5'/3'-nucleotidase: surE.
* 2',3'-Cyclic GMP => Guanosine 3'-phosphate. 2',3'-Cyclic GMP + H2O <=> Guanosine 3'-phosphate (R05135, EC 3.1.4.16). Catalysed by 2',3'-cyclic-nucleotide 2'-phosphodiesterase: K9D25_09665.
* Guanosine 3'-phosphate => Guanosine. Guanosine 3'-phosphate + H2O <=> Guanosine + Orthophosphate (R02148, EC 3.1.3.6). Catalysed by 5'/3'-nucleotidase: surE.
* Sulfate => Adenylyl sulfate. ATP + Sulfate <=> Diphosphate + Adenylyl sulfate (R00529, EC 2.7.7.4). Catalysed by bifunctional enzyme CysN/CysC: cysN (K9D25_05975); sulfate adenylyltransferase subunit 2: cysD (K9D25_05980).
* Adenylyl sulfate => 3'-Phosphoadenylyl sulfate. ATP + Adenylyl sulfate <=> ADP + 3'-Phosphoadenylyl sulfate (R00509, EC 2.7.1.25). Catalysed by bifunctional enzyme CysN/CysC: cysN.

Modules complete in this genome
* De novo purine biosynthesis, PRPP + glutamine => IMP (M00048)
* Adenine ribonucleotide biosynthesis, IMP => ADP,ATP (M00049)
* Guanine ribonucleotide biosynthesis, IMP => GDP,GTP (M00050)
* PRPP biosynthesis, ribose-5P => PRPP (M00005)
